Pathway: Other glycan degradation - Planococcus kocurii
KEGG pathway pku00511
Organism: Planococcus kocurii (Prokaryotes > Bacteria > Bacilli > Planococcus)
The steps and any description are KEGG's general ones. This genome's genes are matched to them by orthology.
Class: Metabolism > Glycan biosynthesis and metabolism

[Genes]
* AUO94_13485: hypothetical protein [K12111; EC 3.2.1.23]
* AUO94_07330: hypothetical protein [K12373; EC 3.2.1.52]
